Organism: Brucella microti CCM 4915. Proteins placed by automatic annotation (unreviewed entries).

Member: UDP-glucose 4-epimerase (EC 5.1.3.2). Genes: galE-1 (BMI_I1071, C7LC15), galE-2 (BMI_II537, C7LI31)
  UDP-alpha-D-glucose = UDP-alpha-D-galactose [RHEA:22168]

Pathway: galactose metabolism (carbohydrate metabolism) in Brucella microti CCM 4915.
